Organism: Pseudomonas alkylphenolica. Proteins placed by automatic annotation (unreviewed entries).

Sub-pathway: D-ribose 5-phosphate from D-ribulose 5-phosphate (non-oxidative stage)
Step 1 of 1: ribose-5-phosphate isomerase (EC 5.3.1.6). Genes: rpiA (GPJ81_01725, A0A6I6GU01)
  aldehydo-D-ribose 5-phosphate = D-ribulose 5-phosphate [RHEA:14657]

Sub-pathway: D-glyceraldehyde 3-phosphate and beta-D-fructose 6-phosphate from D-ribose 5-phosphate and D-xylulose 5-phosphate (non-oxidative stage)
Step 2 of 3: transaldolase (EC 2.2.1.2). Genes: tal (GPJ81_08935, A0A6I6GQX8)
  D-sedoheptulose 7-phosphate + D-glyceraldehyde 3-phosphate = D-erythrose 4-phosphate + beta-D-fructose 6-phosphate [RHEA:17053]

Sub-pathway: D-ribulose 5-phosphate from D-glucose 6-phosphate (oxidative stage)
Step 1 of 3: glucose-6-phosphate dehydrogenase (NADP(+)) (EC 1.1.1.49); glucose-6-phosphate dehydrogenase [NAD(P)(+)] (EC 1.1.1.363). Genes: zwf (GPJ81_00445, A0A6I6GLK8), zwf (GPJ81_15695, A0A6I6GU66), zwf (GPJ81_21170, A0A6I6HAZ8)
  D-glucose 6-phosphate + NADP(+) = 6-phospho-D-glucono-1,5-lactone + NADPH + H(+) [RHEA:15841]
Step 2 of 3: 6-phosphogluconolactonase (EC 3.1.1.31). Genes: pgl (GPJ81_21165, A0A6I6GX29)
  6-phospho-D-glucono-1,5-lactone + H2O = 6-phospho-D-gluconate + H(+) [RHEA:12556]

Not placed at a step:
Other members. Genes: gnd (GPJ81_15700, A0A6I6H999)

Pathway: pentose phosphate pathway (carbohydrate degradation) in Pseudomonas alkylphenolica.
